Riboflavin biosynthesis in Blautia hansenii DSM 20583

Class: Cofactor biosynthesis. Proteins placed by automatic annotation (unreviewed entries).

Sub-pathway: 2-hydroxy-3-oxobutyl phosphate from D-ribulose 5-phosphate
Step 1 of 1: 3,4-dihydroxy-2-butanone-4-phosphate synthase (EC 4.1.99.12); GTP cyclohydrolase II (EC 3.5.4.25). Genes: ribB (BLAHAN_05319, C9L7F3)
  D-ribulose 5-phosphate = (2S)-2-hydroxy-3-oxobutyl phosphate + formate + H(+) [RHEA:18457]
  GTP + 4 H2O = 2,5-diamino-6-hydroxy-4-(5-phosphoribosylamino)-pyrimidine + formate + 2 phosphate + 3 H(+) [RHEA:23704]

Sub-pathway: 5-amino-6-(D-ribitylamino)uracil from GTP
Step 2 of 4: diaminohydroxyphosphoribosylaminopyrimidine deaminase (EC 3.5.4.26); 5-amino-6-(5-phosphoribosylamino)uracil reductase (EC 1.1.1.193). Genes: ribD (BLAHAN_05317, C9L7F1)
  2,5-diamino-6-hydroxy-4-(5-phosphoribosylamino)-pyrimidine + H2O + H(+) = 5-amino-6-(5-phospho-D-ribosylamino)uracil + NH4(+) [RHEA:21868]
  5-amino-6-(5-phospho-D-ribitylamino)uracil + NADP(+) = 5-amino-6-(5-phospho-D-ribosylamino)uracil + NADPH + H(+) [RHEA:17845]

Sub-pathway: riboflavin from 2-hydroxy-3-oxobutyl phosphate and 5-amino-6-(D-ribitylamino)uracil
Step 1 of 2: 6,7-dimethyl-8-ribityllumazine synthase (EC 2.5.1.78). Genes: ribH (BLAHAN_05320, C9L7F4)
  (2S)-2-hydroxy-3-oxobutyl phosphate + 5-amino-6-(D-ribitylamino)uracil = 6,7-dimethyl-8-(1-D-ribityl)lumazine + phosphate + 2 H2O + H(+) [RHEA:26152]
